Organism: Oryza brachyantha
Source: MapMan bin assignment (PLAZA 5.0)

Poly(A) polymerase activity (7):
LOC102699605 LOC102712724 LOC102713444 LOC102718843 LOC102720246 OB02G18420 OB04G30210

Cleavage and Specificity Factor (CPSF) complex (12):
LOC102701841, LOC102709526, LOC102710602, LOC102714049, LOC102714242, LOC102719146, LOC102719189, LOC102719326, OB03G39560, OB04G14080, OB10G18380, OB11G13540

Cleavage Stimulatory Factor (CstF) complex (4):
LOC102703399, OB03G41560, LOC102712220, LOC102721492

Cleavage Factor I (CF-Im) complex (4):
LOC102700616, LOC102719697, OB08G21660, OB09G20430

Cleavage Factor II (CF-IIm) complex (3):
- LOC102714952 (uncharacterized LOC102714952)
- OB02G17830
- OB08G15110

MapMan bin: RNA processing > RNA 3'-end processing > mRNA polyadenylation
Identifier: 16.3.1
Parent bin: RNA processing > RNA 3'-end processing
Child terms with annotated genes: RNA processing > RNA 3'-end processing > mRNA polyadenylation > poly(A) RNA polymerase activity (7); RNA processing > RNA 3'-end processing > mRNA polyadenylation > Cleavage and Polyadenylation Specificity Factor (CPSF) complex (12); RNA processing > RNA 3'-end processing > mRNA polyadenylation > Cleavage Stimulatory Factor (CstF) complex (4); RNA processing > RNA 3'-end processing > mRNA polyadenylation > Cleavage Factor I (CF-Im) complex (4); RNA processing > RNA 3'-end processing > mRNA polyadenylation > Cleavage Factor II (CF-IIm) complex (3)
